One subsystem of EMBL GEMs Brachybacterium phenoliresistens W13A50, a genome-scale metabolic model of Brachybacterium phenoliresistens W13A50: 94 reactions and 31 genes.
The model file names no subsystems; reactions are grouped by the subsystem or pathway that their identifiers have in BiGG, VMH, KEGG or MetaCyc, so a group may be only a fragment of its pathway.

1. 3-oxoacyl-[acyl-carrier-protein] reductase (n-C4:0), EC 1.1.1.100
   Acetoacetyl-ACP + H+ + NADPH <=> (3R)-3-Hydroxyacyl-[acyl-carrier protein] + NADP+  (cytosol)
   Genes: WP_038370105.1 or WP_038370614.1 or WP_038371136.1 or WP_038371372.1 or WP_038373747.1

2. 3-hydroxyacyl-[acyl-carrier-protein] dehydratase (n-C4:0), EC 4.2.1.58
   (3R)-3-Hydroxyacyl-[acyl-carrier protein] => But-2-enoyl-[acyl-carrier protein] + H2O  (cytosol)

3. Enoyl-[acyl-carrier-protein] reductase (NADH) (n-C4:0), EC 2.3.1.-
   But-2-enoyl-[acyl-carrier protein] + H+ + NADH => Butyryl-ACP (n-C4:0ACP) + NAD+  (cytosol)

4. 3-oxoacyl-[acyl-carrier-protein] synthase (n-C6:0), EC 2.3.1.86
   Butyryl-ACP (n-C4:0ACP) + H+ + Malonyl-[acyl-carrier protein] => 3-Oxohexanoyl-[acyl-carrier protein] + Acyl carrier protein + CO2  (cytosol)
   Genes: WP_038370083.1 or WP_038370132.1

5. 3-oxoacyl-[acyl-carrier-protein] reductase (n-C6:0), EC 2.3.1.86
   3-Oxohexanoyl-[acyl-carrier protein] + H+ + NADPH <=> (R)-3-Hydroxyhexanoyl-[acyl-carrier protein] + NADP+  (cytosol)
   Genes: WP_038370105.1 or WP_038370614.1 or WP_038371136.1 or WP_038371372.1 or WP_038373747.1

6. 3-hydroxyacyl-[acyl-carrier-protein] dehydratase (n-C6:0), EC 4.2.1.59
   (R)-3-Hydroxyhexanoyl-[acyl-carrier protein] => H2O + Trans-Hex-2-enoyl-[acyl-carrier protein]  (cytosol)

7. Enoyl-[acyl-carrier-protein] reductase (NADH) (n-C6:0), EC 2.3.1.-
   H+ + NADH + Trans-Hex-2-enoyl-[acyl-carrier protein] => Hexanoyl-ACP (n-C6:0ACP) + NAD+  (cytosol)

8. 3-oxoacyl-[acyl-carrier-protein] synthase (n-C8:0), EC 2.3.1.86
   H+ + Hexanoyl-ACP (n-C6:0ACP) + Malonyl-[acyl-carrier protein] => 3-Oxooctanoyl-[acyl-carrier protein] + Acyl carrier protein + CO2  (cytosol)
   Genes: WP_038370083.1 or WP_038370132.1

9. 3-oxoacyl-[acyl-carrier-protein] reductase (n-C8:0), EC 2.3.1.86
   3-Oxooctanoyl-[acyl-carrier protein] + H+ + NADPH <=> (R)-3-Hydroxyoctanoyl-[acyl-carrier protein] + NADP+  (cytosol)
   Genes: WP_038370105.1 or WP_038370614.1 or WP_038371136.1 or WP_038371372.1 or WP_038373747.1

10. Acyl-[acyl-carrier-protein] synthetase (n-C14:0), EC 6.2.1.20
   Acyl carrier protein + ATP + Tetradecanoate (n-C14:0) => AMP + Myristoyl-ACP (n-C14:0ACP) + Diphosphate  (cytosol)
   Genes: WP_038370347.1

11. 3-oxoacyl-[acyl-carrier-protein] synthase (n-C16:0), EC 2.3.1.86
   H+ + Malonyl-[acyl-carrier protein] + Myristoyl-ACP (n-C14:0ACP) => 3-Oxohexadecanoyl-[acyl-carrier protein] + Acyl carrier protein + CO2  (cytosol)
   Genes: WP_038370083.1 or WP_038370132.1

12. 3-oxoacyl-[acyl-carrier-protein] reductase (n-C16:0), EC 2.3.1.86
   3-Oxohexadecanoyl-[acyl-carrier protein] + H+ + NADPH <=> R-3-hydroxypalmitoyl-[acyl-carrier protein] + NADP+  (cytosol)
   Genes: WP_038370105.1 or WP_038370614.1 or WP_038371136.1 or WP_038371372.1 or WP_038373747.1

13. 3-hydroxyacyl-[acyl-carrier-protein] dehydratase (n-C16:0), EC 4.2.1.59
   R-3-hydroxypalmitoyl-[acyl-carrier protein] => H2O + Trans-Hexadec-2-enoyl-[acyl-carrier protein]  (cytosol)

14. Enoyl-[acyl-carrier-protein] reductase (NADH) (n-C16:0), EC 1.3.1.9
   H+ + NADH + Trans-Hexadec-2-enoyl-[acyl-carrier protein] => NAD+ + Palmitoyl-ACP (n-C16:0ACP)  (cytosol)

15. 3-oxoacyl-[acyl-carrier-protein] synthase (n-C18:0), EC 2.3.1.41
   H+ + Malonyl-[acyl-carrier protein] + Palmitoyl-ACP (n-C16:0ACP) => 3-Oxooctadecanoyl-[acyl-carrier protein] + Acyl carrier protein + CO2  (cytosol)
   Genes: WP_038370083.1 or WP_038370132.1

16. 3-oxoacyl-[acyl-carrier-protein] reductase (n-C18:0), EC 1.1.1.100
   3-Oxooctadecanoyl-[acyl-carrier protein] + H+ + NADPH <=> (R)-3-Hydroxyoctadecanoyl-[acyl-carrier protein] + NADP+  (cytosol)
   Genes: WP_038370105.1 or WP_038370614.1 or WP_038371136.1 or WP_038371372.1 or WP_038373747.1

17. 3-hydroxyacyl-[acyl-carrier-protein] dehydratase (n-C18:0), EC 4.2.1.61
   (R)-3-Hydroxyoctadecanoyl-[acyl-carrier protein] => H2O + Trans-octadec-2-enoyl-[acyl-carrier protein]  (cytosol)

18. Enoyl-[acyl-carrier-protein] reductase (NADPH) (n-C18:0), EC 1.3.1.10
   H+ + NADPH + Trans-octadec-2-enoyl-[acyl-carrier protein] => NADP+ + Octadecanoyl-ACP (n-C18:0ACP)  (cytosol)

19. Acyl-[acyl-carrier-protein] synthetase  (n-C14:1), EC 6.2.1.20
   Acyl carrier protein + ATP + Tetradecenoate (n-C14:1) => AMP + Diphosphate + Cis-tetradec-7-enoyl-[acyl-carrier protein] (n-C14:1)  (cytosol)
   Genes: WP_038370347.1

20. 3-oxoacyl-[acyl-carrier-protein] synthase (n-C16:1), EC 2.3.1.41
   H+ + Malonyl-[acyl-carrier protein] + Cis-tetradec-7-enoyl-[acyl-carrier protein] (n-C14:1) => 3-oxo-cis-palm-9-eoyl-[acyl-carrier protein] + Acyl carrier protein + CO2  (cytosol)
   Genes: WP_038370083.1 or WP_038370132.1

21. 3-oxoacyl-[acyl-carrier-protein] reductase (n-C16:1), EC 1.1.1.100
   3-oxo-cis-palm-9-eoyl-[acyl-carrier protein] + H+ + NADPH => (R)-3-hydroxy-cis-palm-9-eoyl-[acyl-carrier protein] + NADP+  (cytosol)
   Genes: WP_038370105.1 or WP_038370614.1 or WP_038371136.1 or WP_038371372.1 or WP_038373747.1

22. 3-hydroxyacyl-[acyl-carrier-protein] dehydratase (n-C16:1), EC 4.2.1.61
   (R)-3-hydroxy-cis-palm-9-eoyl-[acyl-carrier protein] => H2O + Trans-3-cis-9-palmitoleoyl-[acyl-carrier protein]  (cytosol)

23. Enoyl-[acyl-carrier-protein] reductase (NADH) (n-C16:1), EC 1.3.1.9
   H+ + NADH + Trans-3-cis-9-palmitoleoyl-[acyl-carrier protein] => Cis-hexadec-9-enoyl-[acyl-carrier protein] (n-C16:1) + NAD+  (cytosol)

24. 3-oxoacyl-[acyl-carrier-protein] synthase (n-C18:1), EC 2.3.1.179
   H+ + Cis-hexadec-9-enoyl-[acyl-carrier protein] (n-C16:1) + Malonyl-[acyl-carrier protein] => 3-oxo-cis-vacc-11-enoyl-[acyl-carrier protein] + Acyl carrier protein + CO2  (cytosol)
   Genes: WP_038370083.1 or WP_038370132.1

25. 3-oxoacyl-[acyl-carrier-protein] reductase (n-C18:1), EC 1.1.1.100
   3-oxo-cis-vacc-11-enoyl-[acyl-carrier protein] + H+ + NADPH => (R)-3-hydroxy-cis-vacc-11-enoyl-[acyl-carrier protein] + NADP+  (cytosol)
   Genes: WP_038370105.1 or WP_038370614.1 or WP_038371136.1 or WP_038371372.1 or WP_038373747.1

26. 3-hydroxyacyl-[acyl-carrier-protein] dehydratase (n-C18:1), EC 4.2.1.61
   (R)-3-hydroxy-cis-vacc-11-enoyl-[acyl-carrier protein] => H2O + Trans-3-cis-11-vacceoyl-[acyl-carrier protein]  (cytosol)

27. Enoyl-[acyl-carrier-protein] reductase (NADPH) (n-C18:1), EC 1.3.1.10
   H+ + NADPH + Trans-3-cis-11-vacceoyl-[acyl-carrier protein] => NADP+ + Cis-octadec-11-enoyl-[acyl-carrier protein] (n-C18:1)  (cytosol)

28. Acyl-[acyl-carrier-protein] synthetase  (n-C16:0), EC 6.2.1.20
   Acyl carrier protein + ATP + Hexadecanoate (n-C16:0) => AMP + Palmitoyl-ACP (n-C16:0ACP) + Diphosphate  (cytosol)
   Genes: WP_038370347.1

29. Acyl-[acyl-carrier-protein] synthetase  (n-C16:1)
   Acyl carrier protein + ATP + Hexadecenoate (n-C16:1) => AMP + Cis-hexadec-9-enoyl-[acyl-carrier protein] (n-C16:1) + Diphosphate  (cytosol)
   Genes: WP_038370347.1

30. Acyl-[acyl-carrier-protein] synthetase  (n-C18:1)
   Acyl carrier protein + ATP + Octadecenoate (n-C18:1) => AMP + Cis-octadec-11-enoyl-[acyl-carrier protein] (n-C18:1) + Diphosphate  (cytosol)
   Genes: WP_038370347.1

31. Acyl-[acyl-carrier-protein] synthetase  (n-C18:0), EC 6.2.1.20
   Acyl carrier protein + ATP + Octadecanoate (n-C18:0) => AMP + Octadecanoyl-ACP (n-C18:0ACP) + Diphosphate  (cytosol)
   Genes: WP_038370347.1

32. Acyl-[acyl-carrier-protein] synthetase  (n-C12:0), EC 6.2.1.
   Acyl carrier protein + ATP + Dodecanoate (n-C12:0) => AMP + Dodecanoyl-ACP (n-C12:0ACP) + Diphosphate  (cytosol)
   Genes: WP_038370347.1

33. 3-oxoacyl-[acyl-carrier-protein] synthase (n-C14:0), EC 2.3.1.86
   Dodecanoyl-ACP (n-C12:0ACP) + H+ + Malonyl-[acyl-carrier protein] => 3-Oxotetradecanoyl-[acyl-carrier protein] + Acyl carrier protein + CO2  (cytosol)
   Genes: WP_038370083.1 or WP_038370132.1

34. 3-oxoacyl-[acyl-carrier-protein] reductase (n-C14:0), EC 2.3.1.86
   3-Oxotetradecanoyl-[acyl-carrier protein] + H+ + NADPH <=> (R)-3-Hydroxytetradecanoyl-[acyl-carrier protein] + NADP+  (cytosol)
   Genes: WP_038370105.1 or WP_038370614.1 or WP_038371136.1 or WP_038371372.1 or WP_038373747.1

35. Acyl-[acyl-carrier-protein] synthetase  (n-C10:0), EC 6.2.1.20
   Acyl carrier protein + ATP + Decanoate (n-C10:0) => AMP + Decanoyl-ACP (n-C10:0ACP) + Diphosphate  (cytosol)
   Genes: WP_038370347.1

36. 3-oxoacyl-[acyl-carrier-protein] synthase (n-C12:0), EC 2.3.1.86
   Decanoyl-ACP (n-C10:0ACP) + H+ + Malonyl-[acyl-carrier protein] => 3-Oxododecanoyl-[acyl-carrier protein] + Acyl carrier protein + CO2  (cytosol)
   Genes: WP_038370083.1 or WP_038370132.1

37. 3-oxoacyl-[acyl-carrier-protein] reductase (n-C12:0), EC 2.3.1.86
   3-Oxododecanoyl-[acyl-carrier protein] + H+ + NADPH <=> (R)-3-Hydroxydodecanoyl-[acyl-carrier protein] + NADP+  (cytosol)
   Genes: WP_038370105.1 or WP_038370614.1 or WP_038371136.1 or WP_038371372.1 or WP_038373747.1

38. Acyl-[acyl-carrier-protein] synthetase  (n-C8:0), EC 6.2.1.
   Acyl carrier protein + ATP + Octanoate (n-C8:0) => AMP + Octanoyl-ACP (n-C8:0ACP) + Diphosphate  (cytosol)
   Genes: WP_038370347.1

39. 3-oxoacyl-[acyl-carrier-protein] synthase (n-C10:0), EC 2.3.1.86
   H+ + Malonyl-[acyl-carrier protein] + Octanoyl-ACP (n-C8:0ACP) => 3-Oxodecanoyl-[acyl-carrier protein] + Acyl carrier protein + CO2  (cytosol)
   Genes: WP_038370083.1 or WP_038370132.1

40. 3-oxoacyl-[acyl-carrier-protein] reductase (n-C10:0), EC 2.3.1.86
   3-Oxodecanoyl-[acyl-carrier protein] + H+ + NADPH <=> (R)-3-Hydroxydecanoyl-[acyl-carrier protein] + NADP+  (cytosol)
   Genes: WP_038370105.1 or WP_038370614.1 or WP_038371136.1 or WP_038371372.1 or WP_038373747.1

41. 3-hydroxyacyl-[acyl-carrier-protein] dehydratase (n-C10:0), EC 4.2.1.59
   (R)-3-Hydroxydecanoyl-[acyl-carrier protein] => H2O + Trans-Dec-2-enoyl-[acyl-carrier protein]  (cytosol)

42. Trans-2-decenoyl-ACP isomerase
   Trans-Dec-2-enoyl-[acyl-carrier protein] <=> Cis-dec-3-enoyl-[acyl-carrier protein] (n-C10:1)  (cytosol)

43. 3-oxoacyl-[acyl-carrier-protein] synthase (n-C12:1), EC 2.3.1.41
   Cis-dec-3-enoyl-[acyl-carrier protein] (n-C10:1) + H+ + Malonyl-[acyl-carrier protein] => 3-oxo-cis-dodec-5-enoyl-[acyl-carrier protein] + Acyl carrier protein + CO2  (cytosol)
   Genes: WP_038370083.1 or WP_038370132.1

44. 3-oxoacyl-[acyl-carrier-protein] reductase (n-C12:1), EC 1.1.1.100
   3-oxo-cis-dodec-5-enoyl-[acyl-carrier protein] + H+ + NADPH => (R)-3-hydroxy-cis-dodec-5-enoyl-[acyl-carrier protein] + NADP+  (cytosol)
   Genes: WP_038370105.1 or WP_038370614.1 or WP_038371136.1 or WP_038371372.1 or WP_038373747.1

45. 3-hydroxyacyl-[acyl-carrier-protein] dehydratase (n-C12:1), EC 4.2.1.61
   (R)-3-hydroxy-cis-dodec-5-enoyl-[acyl-carrier protein] => H2O + Trans-3-cis-5-dodecenoyl-[acyl-carrier protein]  (cytosol)

46. Enoyl-[acyl-carrier-protein] reductase (NADH) (n-C12:1), EC 1.3.1.9
   H+ + NADH + Trans-3-cis-5-dodecenoyl-[acyl-carrier protein] => Cis-dodec-5-enoyl-[acyl-carrier protein] (n-C12:1) + NAD+  (cytosol)

47. 3-oxoacyl-[acyl-carrier-protein] synthase (n-C14:1), EC 2.3.1.41
   Cis-dodec-5-enoyl-[acyl-carrier protein] (n-C12:1) + H+ + Malonyl-[acyl-carrier protein] => 3-oxo-cis-myristol-7-eoyl-[acyl-carrier protein] + Acyl carrier protein + CO2  (cytosol)
   Genes: WP_038370083.1 or WP_038370132.1

48. 3-oxoacyl-[acyl-carrier-protein] reductase (n-C14:1), EC 1.1.1.100
   3-oxo-cis-myristol-7-eoyl-[acyl-carrier protein] + H+ + NADPH => (R)-3-hydroxy-cis-myristol-7-eoyl-[acyl-carrier protein] + NADP+  (cytosol)
   Genes: WP_038370105.1 or WP_038370614.1 or WP_038371136.1 or WP_038371372.1 or WP_038373747.1

49. 3-hydroxyacyl-[acyl-carrier-protein] dehydratase (n-C14:1), EC 4.2.1.61
   (R)-3-hydroxy-cis-myristol-7-eoyl-[acyl-carrier protein] => H2O + Trans-3-cis-7-myristoleoyl-[acyl-carrier protein]  (cytosol)

50. Enoyl-[acyl-carrier-protein] reductase (NADH) (n-C14:1), EC 1.3.1.9
   H+ + NADH + Trans-3-cis-7-myristoleoyl-[acyl-carrier protein] => NAD+ + Cis-tetradec-7-enoyl-[acyl-carrier protein] (n-C14:1)  (cytosol)

51. Enoyl-[acyl-carrier-protein] reductase (NADPH) (n-C4:0), EC 2.3.1.86
   But-2-enoyl-[acyl-carrier protein] + H+ + NADPH => Butyryl-ACP (n-C4:0ACP) + NADP+  (cytosol)

52. D-alanine-D-alanine ligase (reversible), EC 6.3.2.4
   2 D-Alanine + ATP <=> ADP + D-Alanyl-D-alanine + H+ + Phosphate  (cytosol)
   Genes: WP_038370013.1

53. UDP-N-acetylmuramoyl-L-alanyl-D-glutamyl-meso-2,6-diaminopimeloyl-D-alanyl-D-alanine synthetase, EC 6.3.2.10
   D-Alanyl-D-alanine + ATP + UDP-N-acetylmuramoyl-L-alanyl-D-gamma-glutamyl-meso-2,6-diaminopimelate => ADP + H+ + Phosphate + UDP-N-acetylmuramoyl-L-alanyl-D-glutamyl-meso-2,6-diaminopimeloyl-D-alanyl-D-alanine  (cytosol)
   Genes: WP_038372516.1

54. Phospho-N-acetylmuramoyl-pentapeptide-transferase (meso-2,6-diaminopimelate), EC 2.7.8.13
   Undecaprenyl phosphate + UDP-N-acetylmuramoyl-L-alanyl-D-glutamyl-meso-2,6-diaminopimeloyl-D-alanyl-D-alanine => Undecaprenyl-diphospho-N-acetylmuramoyl-L-alanyl-D-glutamyl-meso-2,6-diaminopimeloyl-D-alanyl-D-alanine + UMP  (cytosol)
   Genes: WP_038372517.1

55. UDP-N-acetylglucosamine-N-acetylmuramyl-(pentapeptide)pyrophosphoryl-undecaprenol N-acetylglucosamine transferase, EC 2.4.1.227
   UDP-N-acetyl-D-glucosamine + Undecaprenyl-diphospho-N-acetylmuramoyl-L-alanyl-D-glutamyl-meso-2,6-diaminopimeloyl-D-alanyl-D-alanine => H+ + Undecaprenyl-diphospho-N-acetylmuramoyl-(N-acetylglucosamine)-L-ala-D-glu-meso-2,6-diaminopimeloyl-D-ala-D-ala + UDP  (cytosol)
   Genes: WP_038372519.1

56. Fatty-acid-CoA thioesterase (decanoate), EC 3.1.2.2
   Decanoyl-CoA (n-C10:0CoA) + H2O => CoA + Decanoate (n-C10:0) + H+  (cytosol)
   Genes: WP_038373039.1

57. Fatty-acid-CoA thioesterase (octanoate)
   H2O + Octanoyl-CoA (n-C8:0CoA) => CoA + H+ + Octanoate (n-C8:0)  (cytosol)
   Genes: WP_038373039.1

58. Fatty-acid-CoA ligase (dodecanoate transport via vectoral Co-A coupling)
   ATP [cytosol] + CoA [cytosol] + Dodecanoate (n-C12:0) [periplasm] + H+ [periplasm] => AMP [cytosol] + Dodecanoyl-CoA (n-C12:0CoA) [cytosol] + H+ [cytosol] + Diphosphate [cytosol]
   Genes: WP_038370347.1 or WP_038370475.1

59. Fatty-acid-CoA thioesterase (dodecanoate), EC 3.1.2.2
   Dodecanoyl-CoA (n-C12:0CoA) + H2O => CoA + Dodecanoate (n-C12:0) + H+  (cytosol)
   Genes: WP_038373039.1

60. Fatty-acid-CoA ligase (tetradecanoate transport via vectoral Co-A coupling)
   ATP [cytosol] + CoA [cytosol] + H+ [periplasm] + Tetradecanoate (n-C14:0) [periplasm] => AMP [cytosol] + H+ [cytosol] + Diphosphate [cytosol] + Tetradecanoyl-CoA (n-C14:0CoA) [cytosol]
   Genes: WP_038370347.1 or WP_038370475.1

61. Fatty-acid-CoA thioesterase (tetradecanoate), EC 3.1.2.2
   H2O + Tetradecanoyl-CoA (n-C14:0CoA) => CoA + H+ + Tetradecanoate (n-C14:0)  (cytosol)
   Genes: WP_038373039.1

62. Fatty-acid-CoA ligase (tetradecenoate transport via vectoral Co-A coupling)
   ATP [cytosol] + CoA [cytosol] + H+ [periplasm] + Tetradecenoate (n-C14:1) [periplasm] => AMP [cytosol] + H+ [cytosol] + Diphosphate [cytosol] + Tetradecenoyl-CoA (n-C14:1CoA) [cytosol]
   Genes: WP_038370347.1 or WP_038370475.1

63. Fatty-acid-CoA thioesterase (tetradecenoate)
   H2O + Tetradecenoyl-CoA (n-C14:1CoA) => CoA + H+ + Tetradecenoate (n-C14:1)  (cytosol)
   Genes: WP_038373039.1

64. Fatty-acid-CoA ligase (hexadecanoate transport via vectoral Co-A coupling)
   ATP [cytosol] + CoA [cytosol] + H+ [periplasm] + Hexadecanoate (n-C16:0) [periplasm] => AMP [cytosol] + H+ [cytosol] + Palmitoyl-CoA (n-C16:0CoA) [cytosol] + Diphosphate [cytosol]
   Genes: WP_038370347.1 or WP_038370475.1

65. Fatty-acid-CoA thioesterase (hexadecanoate), EC 3.1.2.22
   H2O + Palmitoyl-CoA (n-C16:0CoA) => CoA + H+ + Hexadecanoate (n-C16:0)  (cytosol)
   Genes: WP_038373039.1

66. Fatty-acid-CoA ligase (hexadecenoate transport via vectoral Co-A coupling)
   ATP [cytosol] + CoA [cytosol] + H+ [periplasm] + Hexadecenoate (n-C16:1) [periplasm] => AMP [cytosol] + H+ [cytosol] + Hexadecenoyl-CoA (n-C16:1CoA) [cytosol] + Diphosphate [cytosol]
   Genes: WP_038370347.1 or WP_038370475.1

67. Fatty-acid-CoA thioesterase (hexadecenoate)
   H2O + Hexadecenoyl-CoA (n-C16:1CoA) => CoA + H+ + Hexadecenoate (n-C16:1)  (cytosol)
   Genes: WP_038373039.1

68. Fatty-acid-CoA ligase (octadecanoate transport via vectoral Co-A coupling)
   ATP [cytosol] + CoA [cytosol] + H+ [periplasm] + Octadecanoate (n-C18:0) [periplasm] => AMP [cytosol] + H+ [cytosol] + Diphosphate [cytosol] + Stearoyl-CoA (n-C18:0CoA) [cytosol]
   Genes: WP_038370347.1 or WP_038370475.1

69. Fatty-acid-CoA thioesterase (octadecanoate), EC 3.1.2.2
   H2O + Stearoyl-CoA (n-C18:0CoA) => CoA + H+ + Octadecanoate (n-C18:0)  (cytosol)
   Genes: WP_038373039.1

70. Fatty-acid-CoA ligase (octadecenoate transport via vectoral Co-A coupling)
   ATP [cytosol] + CoA [cytosol] + H+ [periplasm] + Octadecenoate (n-C18:1) [periplasm] => AMP [cytosol] + H+ [cytosol] + Octadecenoyl-CoA (n-C18:1CoA) [cytosol] + Diphosphate [cytosol]
   Genes: WP_038370347.1 or WP_038370475.1

71. Fatty-acid-CoA thioesterase (octadecenoate)
   H2O + Octadecenoyl-CoA (n-C18:1CoA) => CoA + H+ + Octadecenoate (n-C18:1)  (cytosol)
   Genes: WP_038373039.1

72. Fatty-acid-CoA ligase (hexanoate transport via vectoral Co-A coupling)
   ATP [cytosol] + CoA [cytosol] + H+ [periplasm] + Hexanoate (n-C6:0) [periplasm] => AMP [cytosol] + H+ [cytosol] + Hexanoyl-CoA (n-C6:0CoA) [cytosol] + Diphosphate [cytosol]
   Genes: WP_038370347.1 or WP_038370475.1

73. Fatty-acid-CoA thioesterase (hexanoate)
   H2O + Hexanoyl-CoA (n-C6:0CoA) => CoA + H+ + Hexanoate (n-C6:0)  (cytosol)
   Genes: WP_038373039.1

74. Glucosamine-1-phosphate N-acetyltransferase, EC 2.3.1.157
   Acetyl-CoA + D-Glucosamine 1-phosphate => N-Acetyl-D-glucosamine 1-phosphate + CoA + H+  (cytosol)
   Genes: WP_038373160.1

75. UDP-N-acetylglucosamine diphosphorylase, EC 2.7.7.23
   N-Acetyl-D-glucosamine 1-phosphate + H+ + UTP => Diphosphate + UDP-N-acetyl-D-glucosamine  (cytosol)
   Genes: WP_038373160.1

76. UDP-N-acetylglucosamine 1-carboxyvinyltransferase, EC 2.5.1.7
   Phosphoenolpyruvate + UDP-N-acetyl-D-glucosamine => Phosphate + UDP-N-acetyl-3-O-(1-carboxyvinyl)-D-glucosamine  (cytosol)
   Genes: WP_038370010.1 or WP_038370953.1

77. UDP-N-acetylenolpyruvoylglucosamine reductase, EC 1.3.1.98
   H+ + NADPH + UDP-N-acetyl-3-O-(1-carboxyvinyl)-D-glucosamine => NADP+ + UDP-N-acetylmuramate  (cytosol)
   Genes: WP_038372811.1

78. UDP-N-acetylmuramoyl-L-alanine synthetase, EC 6.3.2.8
   L-Alanine + ATP + UDP-N-acetylmuramate => ADP + H+ + Phosphate + UDP-N-acetylmuramoyl-L-alanine  (cytosol)

79. UDP-N-acetylmuramoyl-L-alanyl-D-glutamate synthetase, EC 6.3.2.9
   ATP + D-Glutamate + UDP-N-acetylmuramoyl-L-alanine => ADP + H+ + Phosphate + UDP-N-acetylmuramoyl-L-alanyl-D-glutamate  (cytosol)
   Genes: WP_084148458.1

80. UDP-N-acetylmuramoyl-L-alanyl-D-glutamyl-meso-2,6-diaminopimelate synthetase, EC 6.3.2.13
   Meso-2,6-Diaminoheptanedioate + ATP + UDP-N-acetylmuramoyl-L-alanyl-D-glutamate => ADP + H+ + Phosphate + UDP-N-acetylmuramoyl-L-alanyl-D-gamma-glutamyl-meso-2,6-diaminopimelate  (cytosol)
   Genes: WP_051486835.1

81. UTP-glucose-1-phosphate uridylyltransferase (irreversible), EC 2.7.7.9
   D-Glucose 1-phosphate + H+ + UTP => Diphosphate + UDPglucose  (cytosol)
   Genes: WP_038370077.1 or WP_038373367.1

82. UDPglucose 6-dehydrogenase, EC 1.1.1.22
   H2O + 2 NAD+ + UDPglucose => 3 H+ + 2 NADH + UDP-D-glucuronate  (cytosol)
   Genes: WP_038372854.1 or WP_084148382.1

83. Glutamine-fructose-6-phosphate transaminase, EC 2.6.1.16
   D-Fructose 6-phosphate + L-Glutamine => D-Glucosamine 6-phosphate + L-Glutamate  (cytosol)
   Genes: WP_038370659.1 or WP_038374561.1

84. Phosphoglucosamine mutase, EC 5.4.2.10
   D-Glucosamine 1-phosphate <=> D-Glucosamine 6-phosphate  (cytosol)

85. Glutamate racemase, EC 5.1.1.3
   D-Glutamate <=> L-Glutamate  (cytosol)
   Genes: WP_038372933.1

86. Mannose-1-phosphate guanylyltransferase (GDP), EC 2.7.7.22
   GDP + H+ + D-Mannose 1-phosphate => GDP-D-mannose + Phosphate  (cytosol)
   Genes: WP_084148496.1

87. GDP-mannose mannosyl hydrolase
   GDP-D-mannose + H2O => GDP + H+ + D-Mannose  (cytosol)

88. Myo-inositol 1-phosphatase, EC 3.1.3.25
   H2O + 1D-myo-Inositol 1-phosphate => Myo-Inositol + Phosphate  (cytosol)
   Genes: WP_051486819.1

89. Murein polymerizing transglycosylase
   2 Undecaprenyl-diphospho-N-acetylmuramoyl-(N-acetylglucosamine)-L-ala-D-glu-meso-2,6-diaminopimeloyl-D-ala-D-ala => 2 H+ + Two linked disacharide pentapeptide murein units (uncrosslinked, middle of chain) + 2 Undecaprenyl diphosphate  (extracellular space)
   Genes: WP_084148678.1

90. Murein crosslinking transpeptidase 1A:(A2pm->D-ala) (periplasm)
   Two linked disacharide pentapeptide murein units (uncrosslinked, middle of chain) => D-Alanine + Two disacharide linked murein units, pentapeptide crosslinked tetrapeptide (A2pm->D-ala) (middle of chain)  (extracellular space)
   Genes: WP_084148678.1

91. Murein crosslinking transpeptidase 1B:(A2pm->A2pm) (periplasm)
   Two linked disacharide pentapeptide murein units (uncrosslinked, middle of chain) => D-Alanyl-D-alanine + Two disacharide linked murein units, pentapeptide corsslinked tripeptide (A2pm->A2pm) (middle of chain)  (extracellular space)
   Genes: WP_084148678.1

92. Murein polymerizing transglycosylase 2 (three linked units)
   Two linked disacharide pentapeptide murein units (uncrosslinked, middle of chain) + Undecaprenyl-diphospho-N-acetylmuramoyl-(N-acetylglucosamine)-L-ala-D-glu-meso-2,6-diaminopimeloyl-D-ala-D-ala => H+ + Three linked disacharide pentapeptide murein units (uncrosslinked, middle of chain) + Undecaprenyl diphosphate  (extracellular space)
   Genes: WP_084148678.1

93. Murein crosslinking transpeptidase 1A:(A2pm->D-ala) (periplasm)
   Three linked disacharide pentapeptide murein units (uncrosslinked, middle of chain) => 2 D-Alanine + Three disacharide linked murein units (pentapeptide crosslinked tetrapeptide (A2pm->D-ala) tetrapeptide corsslinked tetrapeptide (A2pm->D-ala)) (middle of chain)  (extracellular space)
   Genes: WP_084148678.1

94. Undecaprenyl-diphosphatase
   H2O + Undecaprenyl diphosphate => H+ + Phosphate + Undecaprenyl phosphate  (cytosol)
   Genes: WP_038370169.1

Subsystem: Cell Envelope Biosynthesis